Organism: Hallella bergensis DSM 17361. Proteins placed by automatic annotation (unreviewed entries).

Sub-pathway: L-leucine from 3-methyl-2-oxobutanoate
Step 1 of 4: 2-isopropylmalate synthase (EC 2.3.3.13). Genes: leuA (HMPREF0645_2332, D1PZE7)
  3-methyl-2-oxobutanoate + acetyl-CoA + H2O = (2S)-2-isopropylmalate + CoA + H(+) [RHEA:21524]
Step 2 of 4: 3-isopropylmalate dehydratase (EC 4.2.1.33). Genes: leuD (HMPREF0645_2330, D1PZE5), leuC (HMPREF0645_2331, D1PZE6)
  (2R,3S)-3-isopropylmalate = (2S)-2-isopropylmalate [RHEA:32287]
Step 3 of 4: 3-isopropylmalate dehydrogenase (EC 1.1.1.85). Genes: leuB (HMPREF0645_2327, D1PZE2)
  (2R,3S)-3-isopropylmalate + NAD(+) = 4-methyl-2-oxopentanoate + CO2 + NADH [RHEA:32271]
Step 4 of 4: branched-chain-amino-acid transaminase (EC 2.6.1.42). Genes: ilvE (HMPREF0645_0635, D1PUK0)
  L-valine + 2-oxoglutarate = 3-methyl-2-oxobutanoate + L-glutamate [RHEA:24813]
  L-isoleucine + 2-oxoglutarate = (S)-3-methyl-2-oxopentanoate + L-glutamate [RHEA:24801]
  L-leucine + 2-oxoglutarate = 4-methyl-2-oxopentanoate + L-glutamate [RHEA:18321]

Pathway: L-leucine biosynthesis (amino-acid biosynthesis) in Hallella bergensis DSM 17361.
